Path2Models BMID000000140665: One carbon pool by folate
Organism: Clavispora lusitaniae (strain ATCC 42720)
24 reactions and 16 genes.
The model assigns no subsystems; reactions are grouped by the KEGG pathway of their KEGG reaction, so a group may be only a fragment of its pathway. Arrows are two-way because the pipeline did not curate directions.

- (6R)-5,10-methylenetetrahydrofolate + dUMP <-> dTMP + dihydrofolate(2-) in the intracellular. 5,10-Methylenetetrahydrofolate:dUMP C-methyltransferase (EC 2.1.1.45), encoded by CLUG_00898. KEGG R02101.
- H(+) + NADH(2-) + dihydrofolate(2-) <-> (6S)-5,6,7,8-tetrahydrofolate + NAD(+) in the intracellular. 5,6,7,8-tetrahydrofolate:NAD+ oxidoreductase (EC 1.5.1.3), encoded by CLUG_01096. KEGG R00936.
- (6R)-5,10-methylenetetrahydrofolate + NAD(+) <-> NADH(2-) + (6R)-5,10-methenyltetrahydrofolate in the intracellular. 5,10-methylenetetrahydrofolate:NAD+ oxidoreductase (EC 1.5.1.15, 1.5.1.5), encoded by CLUG_05451 or CLUG_02470 or CLUG_03993. KEGG R01218.
- H2O + N(1)-(5-phospho-D-ribosyl)glycinamide(1-) + (6R)-5,10-methenyltetrahydrofolate <-> 2 H(+) + N(2)-formyl-N(1)-(5-phospho-D-ribosyl)glycinamide(2-) + (6S)-5,6,7,8-tetrahydrofolate in the intracellular. R04326 (EC 2.1.2.2), encoded by CLUG_05796. KEGG R04326.
- H(+) + N(2)-formyl-N(1)-(5-phospho-D-ribosyl)glycinamide(2-) + (6S)-5,6,7,8-tetrahydrofolate <-> 10-formyltetrahydrofolate(2-) + N(1)-(5-phospho-D-ribosyl)glycinamide(1-) in the intracellular. 10-Formyltetrahydrofolate:5'-phosphoribosylglycinamide formyltransferase (EC 2.1.2.2), encoded by CLUG_05796 or CLUG_02470 or CLUG_03704 or CLUG_03993. KEGG R04325.
- 10-formyltetrahydrofolate(2-) + 5-amino-1-(5-phospho-D-ribosyl)imidazole-4-carboxamide(2-) <-> 5-formamido-1-(5-phospho-D-ribosyl)imidazole-4-carboxamide(2-) + (6S)-5,6,7,8-tetrahydrofolate in the intracellular. 10-Formyltetrahydrofolate:5'-phosphoribosyl-5-amino-4-imidazolecarboxamide formyltransferase (EC 2.1.2.3), encoded by CLUG_03704 or CLUG_02470 or CLUG_03993 or CLUG_05796. KEGG R04560.
- (6R)-5,10-methylenetetrahydrofolate + H2O + glycine <-> L-serine + (6S)-5,6,7,8-tetrahydrofolate in the intracellular. 5,10-Methylenetetrahydrofolate:glycine hydroxymethyltransferase (EC 2.1.2.1), encoded by CLUG_02101 or CLUG_02978 or CLUG_03792. KEGG R00945.
- NH4(+) + dihydrolipoylprotein + (6R)-5,10-methylenetetrahydrofolate <-> (6S)-5,6,7,8-tetrahydrofolate + S(8)-aminomethyldihydrolipoylprotein in the intracellular. S-aminomethyldihydrolipoylprotein:(6S)-tetrahydrofolate aminomethyltransferase (ammonia-forming) (EC 2.1.2.10), encoded by CLUG_03792 or CLUG_02101 or CLUG_02978. KEGG R04125.
- H(+) + dihydrofolate(2-) + NADPH <-> NADP(+) + (6S)-5,6,7,8-tetrahydrofolate in the intracellular. 5,6,7,8-tetrahydrofolate:NADP+ oxidoreductase (EC 1.5.1.3), encoded by CLUG_01096. KEGG R00939.
- H(+) + NADPH + folate <-> dihydrofolate(2-) + NADP(+) in the intracellular. dihydrofolate:NADP+ oxidoreductase (EC 1.5.1.3), encoded by CLUG_01096. KEGG R02236.
- H(+) + NADH(2-) + folate <-> dihydrofolate(2-) + NAD(+) in the intracellular. dihydrofolate:NAD+ oxidoreductase (EC 1.5.1.3), encoded by CLUG_01096. KEGG R02235.
- H(+) + NADH(2-) + (6R)-5,10-methylenetetrahydrofolate <-> 5-methyltetrahydrofolate(2-) + NAD(+) in the intracellular. 5-methyltetrahydrofolate:NAD+ oxidoreductase (EC 1.5.1.20), encoded by CLUG_02387 or CLUG_05125. KEGG R07168.
- H(+) + (6R)-5,10-methylenetetrahydrofolate + NADPH <-> 5-methyltetrahydrofolate(2-) + NADP(+) in the intracellular. 5-methyltetrahydrofolate:NADP+ oxidoreductase (EC 1.5.1.20, 1.7.99.5), encoded by CLUG_02387 or CLUG_05125. KEGG R01224.
- L-methionine zwitterion + (6S)-5,6,7,8-tetrahydrofolate <-> homocysteine zwitterion + 5-methyltetrahydrofolate(2-) in the intracellular. 5-Methyltetrahydrofolate:L-homocysteine S-methyltransferase (EC 2.1.1.13, 2.1.1.14), encoded by CLUG_00395 or CLUG_01125. KEGG R00946.
- 2 H(+) + 2 reduced ferredoxin + (6R)-5,10-methylenetetrahydrofolate <-> 2 oxidized ferredoxin + 5-methyltetrahydrofolate(2-) in the intracellular. 5-methyltetrahydrofolate:ferredoxin oxidoreductase (EC 1.5.7.1), encoded by CLUG_02387 or CLUG_05125. KEGG R01217.
- (6R)-5,10-methylenetetrahydrofolate + NADP(+) <-> (6R)-5,10-methenyltetrahydrofolate + NADPH in the intracellular. 5,10-methylenetetrahydrofolate:NADP+ oxidoreductase (EC 1.5.1.5), encoded by CLUG_02470 or CLUG_03993 or CLUG_05451. KEGG R01220.
- H2O + (6R)-5,10-methenyltetrahydrofolate <-> H(+) + 10-formyltetrahydrofolate(2-) in the intracellular. 5,10-Methenyltetrahydrofolate 5-hydrolase (decyclizing) (EC 3.5.4.9, 6.3.4.3), encoded by CLUG_02470 or CLUG_03993. KEGG R01655.
- (6S)-5,6,7,8-tetrahydrofolate + N-formylmethionyl-tRNA(fMet) <-> 10-formyltetrahydrofolate(2-) + Met-tRNA(Met) in the intracellular. 10-Formyltetrahydrofolate:L-methionyl-tRNA N-formyltransferase (EC 2.1.2.9), encoded by CLUG_01386. KEGG R03940.
- ATP + formate + (6S)-5,6,7,8-tetrahydrofolate <-> 10-formyltetrahydrofolate(2-) + ADP + phosphate in the intracellular. Formate:tetrahydrofolate ligase (ADP-forming) (EC 3.5.4.9, 6.3.4.3), encoded by CLUG_02470 or CLUG_03993 or CLUG_03704 or CLUG_05796. KEGG R00943.
- H(+) + ATP + 5-Formyltetrahydrofolate <-> H(+) + (6R)-5,10-methenyltetrahydrofolate + ADP + phosphate in the intracellular. 5-Formyltetrahydrofolate cyclo-ligase (ADP-forming) (EC 6.3.3.2), encoded by CLUG_03260. KEGG R02301.
- H2O + (6R)-5,10-methenyltetrahydrofolate <-> H(+) + 5-Formyltetrahydrofolate in the intracellular. S-Aminomethyldihydrolipoylprotein:(6S)-tetrahydrofolate aminomethyltransferase (ammonia-forming) (EC 2.1.2.10), encoded by CLUG_03792. KEGG R02300.
- 2 H(+) + 2 NADPH + folate <-> 2 NADP(+) + (6S)-5,6,7,8-tetrahydrofolate in the intracellular. 5,6,7,8-tetrahydrofolate:NADP+ oxidoreductase (EC 1.5.1.3), encoded by CLUG_01096. KEGG R00940.
- 2 H(+) + 2 NADH(2-) + folate <-> (6S)-5,6,7,8-tetrahydrofolate + 2 NAD(+) in the intracellular. 5,6,7,8-tetrahydrofolate:NAD+ oxidoreductase (EC 1.5.1.3), encoded by CLUG_01096. KEGG R00937.
- D-alanine zwitterion + (6R)-5,10-methylenetetrahydrofolate + H2O <-> 2-methylserine zwitterion + (6S)-5,6,7,8-tetrahydrofolate in the intracellular. 5,10-Methylenetetrahydrofolate:D-alanine 2-hydroxymethyltransferase (EC 2.1.2.7), encoded by CLUG_02101 or CLUG_02978 or CLUG_03792. KEGG R01225.